Pantothenate and CoA biosynthesis in unclassified Muribaculaceae (metagenomic species pangenome msp_0684)
Subsystem of Gut microbiome atlas model msp_0684, a genome-scale metabolic model of unclassified Muribaculaceae (metagenomic species pangenome msp_0684). It holds 13 reactions.
The model file names no subsystems; reactions are grouped by the subsystem or pathway that their identifiers have in BiGG, VMH, KEGG or MetaCyc, so a group may be only a fragment of its pathway.

1. 2-Acetolactate pyruvate-lyase (carboxylating), EC 2.2.1.6, 4.1.3.18
   2 Pyruvate + H+ -> CO2 + ALCTT  (cytosol)

2. 2,3-Dihydroxy-3-methylbutanoate:NADP+ oxidoreductase (isomerizing), EC 1.1.1.86
   NADPH + H+ + ALCTT -> NADP + 2,3-Dihydroxy-isovalerate  (cytosol)

3. 2,3-Dihydroxy-3-methylbutanoate hydro-lyase, EC 4.2.1.9
   2,3-Dihydroxy-isovalerate -> H2O + 3-Methyl-2-oxobutanoate  (cytosol)

4. 5,10-Methylenetetrahydrofolate:3-methyl-2-oxobutanoate, EC 2.1.2.11
   H2O + 3-Methyl-2-oxobutanoate + 5-10-Methylenetetrahydrofolate <-> Tetrahydrofolate + 2-Dehydropantoate  (cytosol)

5. (R)-Pantoate:NADP+ 2-oxidoreductase, EC 1.1.1.169
   NADPH + H+ + 2-Dehydropantoate -> NADP + Pantoate  (cytosol)

6. ATP:pantothenate 4'-phosphotransferase, EC 2.7.1.33, 2.7.1.34
   ATP + Pantetheine -> ADP + Phosphopantetheine  (cytosol)

7. ATP:pantetheine-4'-phosphate adenylyltransferase, EC 2.7.7.3
   ATP + Phosphopantetheine <-> PPi + Dephospho-CoA  (cytosol)

8. ATP:dephospho-CoA 3'-phosphotransferase, EC 2.7.1.24
   ATP + Dephospho-CoA -> ADP + CoA  (cytosol)

9. ATP:pantothenate 4'-phosphotransferase, EC 2.7.1.33
   ATP + N-Pantothenoylcysteine <-> ADP + (R)-4'-Phosphopantothenoyl-L-cysteine  (cytosol)

10. N-[(R)-4'-Phosphopantothenoyl]-L-cysteine carboxy-lyase, EC 4.1.1.36
   H+ + (R)-4'-Phosphopantothenoyl-L-cysteine -> CO2 + Phosphopantetheine  (cytosol)

11. CoA:apo-[acyl-carrier-protein] pantetheinephosphotransferase, EC 2.7.8.7
   CoA + apo-ACP -> Adenosine 3-5-bisphosphate + ACP  (cytosol)

12. ATP:pantothenate 4'-phosphotransferase, EC 2.7.1.33
   ATP + PAN -> ADP + 4-phosphopantothenate  (cytosol)

13. phosphopantothenate-cysteine ligase, EC 6.3.2.5
   CTP + L-Cysteine + 4-phosphopantothenate -> PPi + CMP + (R)-4'-Phosphopantothenoyl-L-cysteine  (cytosol)